Predicted complex CPVL-RPS19BP1
Organism: Homo sapiens
Complex Portal accession: CPX-12900

Components:
- RPS19BP1 (Active regulator of SIRT1, UniProt Q86WX3)
- CPVL (Probable serine carboxypeptidase CPVL, UniProt Q9H3G5)

hu.MAP: huMAP3_02470.1
Evidence: machine learning method evidence used in automatic assertion (ECO:0008004)